Flagellar assembly - Vreelandella sulfidaeris
KEGG pathway hsr02040
Organism: Vreelandella sulfidaeris (Prokaryotes > Bacteria > other Gammaproteobacteria > Vreelandella)
The steps and any description are KEGG's general ones. This genome's genes are matched to them by orthology.
Class: Cellular Processes > Cell motility

[Genes]
- fliE (HSBAA_01820): flagellar hook-basal body complex protein FliE [K02408]
- HSBAA_01810: hypothetical protein [K02409]
- fliG (HSBAA_01780): flagellar motor switch protein FliG [K02410]
- fliH (HSBAA_01770): flagellar assembly protein FliH [K02411]
- HSBAA_01760: flagellum-specific ATP synthase [K02412; EC 7.4.2.8]
- HSBAA_01750: hypothetical protein [K02413]
- HSBAA_01740: hypothetical protein [K02414]
- HSBAA_01710: hypothetical protein [K02415]
- HSBAA_01670: hypothetical protein [K02417]
- HSBAA_01660: hypothetical protein [K02417]
- HSBAA_01650: hypothetical protein [K02419]
- fliQ (HSBAA_01630): flagellar export apparatus protein FliQ [K02420]
- HSBAA_01610: hypothetical protein [K02421]
- HSBAA_02160: hypothetical protein [K02400]
- HSBAA_02140: hypothetical protein [K02401]
- flgB (HSBAA_01420): flagellar basal body rod protein FlgB [K02387]
- flgC (HSBAA_01430): flagellar basal-body rod protein FlgC [K02388]
- flgD (HSBAA_01440): basal-body rod modification protein FlgD [K02389]
- flgE (HSBAA_01450): flagellar hook protein FlgE [K02390]
- HSBAA_01470: hypothetical protein [K02391]
- HSBAA_01480: hypothetical protein [K02391]
- HSBAA_01500: hypothetical protein [K02392]
- flgJ (HSBAA_01560): flagellar rod assembly protein/muramidase FlgJ [K02395]
- HSBAA_01570: hypothetical protein [K02396]
- HSBAA_01580: hypothetical protein [K02396]
- flgL (HSBAA_01600): flagellar hook-associated protein FlgL [K02397]
- HSBAA_56360: hypothetical protein [K02406]
- HSBAA_56570: hypothetical protein [K02406]
- fliC (HSBAA_62600): flagellin [K02406]
- fliS (HSBAA_01870): flagellar protein FliS [K02422]
- HSBAA_01880: hypothetical protein [K02423]
- HSBAA_01930: hypothetical protein [K02556]
- motA-1 (HSBAA_02240): chemotaxis protein MotA [K02556]
- HSBAA_01960: hypothetical protein [K02557]
- HSBAA_01390: hypothetical protein [K02399]
- flhD (HSBAA_01910): flagellar transcriptional regulator FlhD [K02403]
- rpoN (HSBAA_24160): RNA polymerase sigma-54 factor [K03092]
- fliA (HSBAA_02230): RNA polymerase sigma factor FliA [K02405]
